# Steroid biosynthesis - Prunus mume (Japanese apricot)
KEGG pathway pmum00100
Organism: Prunus mume (Japanese apricot) (Eukaryotes > Plants > Eudicots > Rose family)
Derived from the reference map by orthology, which does not show that the pathway is active here.
Class: Metabolism > Lipid metabolism

## Phytosterol biosynthesis, squalene 2,3-epoxide => campesterol/sitosterol (module M00917, complete in this genome)
Step 1: (S)-2,3-Epoxysqualene <=> Cycloartenol (R03200, EC 5.4.99.8). Catalysed by cycloartenol synthase: 103323709, 103323710, 103327458.
Step 2: Cycloartenol => 24-Methylidenecycloartanol. Cycloartenol + S-Adenosyl-L-methionine <=> 24-Methylidenecycloartanol + S-Adenosyl-L-homocysteine (R07481, EC 2.1.1.41). Catalysed by sterol 24-C-methyltransferase: SMT1 (103330640).
Step 3: 24-Methylidenecycloartanol => 3beta-Hydroxy-4beta,14alpha-dimethyl-9beta,19-cyclo-5alpha-ergost-24(24(1))-en-4alpha-carboxylate. 24-Methylidenecycloartanol + 6 Ferrocytochrome b5 + 3 Oxygen + 6 H+ <=> 3beta-Hydroxy-4beta,14alpha-dimethyl-9beta,19-cyclo-5alpha-ergost-24(24(1))-en-4alpha-carboxylate + 6 Ferricytochrome b5 + 4 H2O (R12377, EC 1.14.18.10). Catalysed by plant 4,4-dimethylsterol C-4alpha-methyl-monooxygenase: 103331830, 103337274, 107881149.
Step 4: 3beta-Hydroxy-4beta,14alpha-dimethyl-9beta,19-cyclo-5alpha-ergost-24(24(1))-en-4alpha-carboxylate => Cycloeucalenone. 3beta-Hydroxy-4beta,14alpha-dimethyl-9beta,19-cyclo-5alpha-ergost-24(24(1))-en-4alpha-carboxylate + NAD+ <=> Cycloeucalenone + NADH + CO2 + H+ (R12371, EC 1.1.1.418). Catalysed by plant 3beta-hydroxysteroid-4alpha-carboxylate 3-dehydrogenase: 103320667, 103322301.
Step 5: Cycloeucalenone => Cycloeucalenol. Reaction R12399. No gene is listed for this step.
Step 6: Cycloeucalenol <=> Obtusifoliol (R03775, EC 5.5.1.9). Catalysed by cycloeucalenol cycloisomerase: CPI1 (103338046).
Step 7: Obtusifoliol => 4alpha-Methyl-5alpha-ergosta-8,14,24(28)-trien-3beta-ol. Obtusifoliol + 3 [Reduced NADPH---hemoprotein reductase] + 3 Oxygen <=> 4alpha-Methyl-5alpha-ergosta-8,14,24(28)-trien-3beta-ol + Formate + 3 [Oxidized NADPH---hemoprotein reductase] + 4 H2O (R05731, EC 1.14.14.154). Catalysed by sterol 14alpha-demethylase: CYP51G1 (103322154).
Step 8: 4alpha-Methyl-5alpha-ergosta-8,14,24(28)-trien-3beta-ol => 4alpha-Methylfecosterol. 4alpha-Methyl-5alpha-ergosta-8,14,24(28)-trien-3beta-ol + NADPH + H+ <=> 4alpha-Methylfecosterol + NADP+ (R07483, EC 1.3.1.70). Catalysed by Delta14-sterol reductase: 103335538, 103339736.
Step 9: 4alpha-Methylfecosterol <=> 24-Methylenelophenol (R07484, EC 5.3.3.5). Catalysed by cholestenol Delta-isomerase: HYD1 (103322172).
Step 10: 24-Methylenelophenol => 24-Ethylidenelophenol. S-Adenosyl-L-methionine + 24-Methylenelophenol <=> S-Adenosyl-L-homocysteine + 24-Ethylidenelophenol (R05776, EC 2.1.1.143). Catalysed by 24-methylenesterol C-methyltransferase: SMT3 (103321192).
Step 11: 24-Ethylidenelophenol => 4alpha-Carboxy-stigmasta-7,24(24(1))-dien-3beta-ol. 24-Ethylidenelophenol + 6 Ferrocytochrome b5 + 3 Oxygen + 6 H+ <=> 4alpha-Carboxy-stigmasta-7,24(24(1))-dien-3beta-ol + 6 Ferricytochrome b5 + 4 H2O (R12379, EC 1.14.18.11). Catalysed by plant 4alpha-monomethylsterol monooxygenase: SMO2-2 (103321848).
Step 12: 4alpha-Carboxy-stigmasta-7,24(24(1))-dien-3beta-ol => Avenastenone. 4alpha-Carboxy-stigmasta-7,24(24(1))-dien-3beta-ol + NAD+ <=> Avenastenone + NADH + CO2 + H+ (R12376, EC 1.1.1.418). Catalysed by plant 3beta-hydroxysteroid-4alpha-carboxylate 3-dehydrogenase: 103320667, 103322301.
Step 13: Avenastenone => Delta7-Avenasterol. Reaction R12401. No gene is listed for this step.
Step 14: Delta7-Avenasterol => 5-Dehydroavenasterol. Delta7-Avenasterol + 2 Ferrocytochrome b5 + Oxygen + 2 H+ <=> 5-Dehydroavenasterol + 2 Ferricytochrome b5 + 2 H2O (R07486, EC 1.14.19.20). Catalysed by Delta7-sterol 5-desaturase: 103342673.
Step 15: 5-Dehydroavenasterol <=> Isofucosterol (R07487, EC 1.3.1.21). Catalysed by 7-dehydrocholesterol reductase: DWF5 (103327428).
Step 16: Isofucosterol => beta-Sitosterol. Isofucosterol + NADPH + H+ <=> beta-Sitosterol + NADP+ (R07488, EC 1.3.1.-). Catalysed by Delta24-sterol reductase: DWF1 (103321055).
Step 17: From the product of step 9: 24-Methylenelophenol => 3beta-Hydroxyergosta-7,24(24(1))-dien-4alpha-carboxylate. 24-Methylenelophenol + 6 Ferrocytochrome b5 + 3 Oxygen + 6 H+ <=> 3beta-Hydroxyergosta-7,24(24(1))-dien-4alpha-carboxylate + 6 Ferricytochrome b5 + 4 H2O (R12378, EC 1.14.18.11). Catalysed by plant 4alpha-monomethylsterol monooxygenase: SMO2-2.
Step 18: 3beta-Hydroxyergosta-7,24(24(1))-dien-4alpha-carboxylate => Episterone. 3beta-Hydroxyergosta-7,24(24(1))-dien-4alpha-carboxylate + NAD+ <=> Episterone + NADH + CO2 + H+ (R12375, EC 1.1.1.418). Catalysed by plant 3beta-hydroxysteroid-4alpha-carboxylate 3-dehydrogenase: 103320667, 103322301.
Step 19: Episterone => Episterol. Reaction R12400. No gene is listed for this step.
Step 20: Episterol => 5-Dehydroepisterol. Episterol + 2 Ferrocytochrome b5 + Oxygen + 2 H+ <=> 5-Dehydroepisterol + 2 Ferricytochrome b5 + 2 H2O (R07491, EC 1.14.19.20). Catalysed by Delta7-sterol 5-desaturase: 103342673.
Step 21: 5-Dehydroepisterol <=> 24-Methylenecholesterol (R07492, EC 1.3.1.21). Catalysed by 7-dehydrocholesterol reductase: DWF5.
Step 22: 24-Methylenecholesterol => Campesterol. 24-Methylenecholesterol + NADPH + H+ <=> Campesterol + NADP+ (R07493, EC 1.3.1.-). Catalysed by Delta24-sterol reductase: DWF1.

## Cholesterol biosynthesis, FPP => cholesterol (module M00101, partly present)
Step 1: trans,trans-Farnesyl diphosphate => Presqualene diphosphate. 2 trans,trans-Farnesyl diphosphate <=> Diphosphate + Presqualene diphosphate (R00702, EC 2.5.1.21). Catalysed by farnesyl-diphosphate farnesyltransferase: 103335730.
Step 2: Presqualene diphosphate => Squalene. Presqualene diphosphate + NADPH + H+ <=> Diphosphate + Squalene + NADP+ (R02872, EC 2.5.1.21). Catalysed by farnesyl-diphosphate farnesyltransferase: 103335730.
Step 3: Squalene => (S)-2,3-Epoxysqualene. Squalene + Oxygen + [Reduced NADPH---hemoprotein reductase] <=> (S)-2,3-Epoxysqualene + [Oxidized NADPH---hemoprotein reductase] + H2O (R02874, EC 1.14.14.17). Catalysed by squalene monooxygenase: 103320605, 103334961, 103334962, 103336172.
Step 4: (S)-2,3-Epoxysqualene => Lanosterol. Reaction R03199. No gene is listed for this step.
Step 5: Lanosterol => 4,4-Dimethyl-5alpha-cholesta-8,14,24-trien-3beta-ol. Lanosterol + 3 [Reduced NADPH---hemoprotein reductase] + 3 Oxygen <=> 4,4-Dimethyl-5alpha-cholesta-8,14,24-trien-3beta-ol + Formate + 3 [Oxidized NADPH---hemoprotein reductase] + 4 H2O (R05640, EC 1.14.14.154). Catalysed by sterol 14alpha-demethylase: CYP51G1.
Step 6: 4,4-Dimethyl-5alpha-cholesta-8,14,24-trien-3beta-ol => 14-Demethyllanosterol. 14-Demethyllanosterol + NADP+ <=> 4,4-Dimethyl-5alpha-cholesta-8,14,24-trien-3beta-ol + NADPH + H+ (R05639, EC 1.3.1.70). Catalysed by Delta14-sterol reductase: 103335538, 103339736.
Step 7: 14-Demethyllanosterol => 4alpha-Methylzymosterol-4-carboxylate. Reaction R07509. No gene is listed for this step.
Step 8: 4alpha-Methylzymosterol-4-carboxylate => 3-Keto-4-methylzymosterol. Reaction R07494. No gene is listed for this step.
Step 9: 3-Keto-4-methylzymosterol => 4alpha-Methylzymosterol. Reaction R07495. No gene is listed for this step.
Step 10: 4alpha-Methylzymosterol => 4alpha-Carboxy-5alpha-cholesta-8,24-dien-3beta-ol. Reaction R12403. No gene is listed for this step.
Step 11: 4alpha-Carboxy-5alpha-cholesta-8,24-dien-3beta-ol => Zymosterone. Reaction R12404. No gene is listed for this step.
Step 12: Zymosterone => Zymosterol. Reaction R12405. No gene is listed for this step.
Step 13: Zymosterol <=> 5alpha-Cholest-8-en-3beta-ol. Zymosterol + NADPH + H+ <=> 5alpha-Cholest-8-en-3beta-ol + NADP+ (R07498, EC 1.3.1.72). Catalysed by Delta24-sterol reductase: DWF1.
Step 14: 5alpha-Cholest-8-en-3beta-ol => Lathosterol. Lathosterol <=> 5alpha-Cholest-8-en-3beta-ol (R03353, EC 5.3.3.5). Catalysed by cholestenol Delta-isomerase: HYD1.
Step 15: Lathosterol => 7-Dehydrocholesterol. Lathosterol + 2 Ferrocytochrome b5 + Oxygen + 2 H+ <=> 7-Dehydrocholesterol + 2 Ferricytochrome b5 + 2 H2O (R07215, EC 1.14.19.20). Catalysed by Delta7-sterol 5-desaturase: 103342673.
Step 16: 7-Dehydrocholesterol => Cholesterol. Cholesterol + NAD+ <=> 7-Dehydrocholesterol + NADH + H+ (R01451, EC 1.3.1.21). Catalysed by 7-dehydrocholesterol reductase: DWF5. Alternatively: Cholesterol + NADP+ <=> 7-Dehydrocholesterol + NADPH + H+ (R01456, EC 1.3.1.21). Catalysed by 7-dehydrocholesterol reductase: DWF5.

## Further reactions
* Zymosterol => Fecosterol. S-Adenosyl-L-methionine + Zymosterol <=> S-Adenosyl-L-homocysteine + Fecosterol (R04427, EC 2.1.1.41). Catalysed by sterol 24-C-methyltransferase: SMT1.
* beta-Sitosterol => Stigmasterol. beta-Sitosterol + NADPH + H+ + Oxygen <=> Stigmasterol + NADP+ + 2 H2O (R07489, EC 1.14.19.41). Catalysed by sterol 22-desaturase: 103325114.
* Episterol => 5,7,24(28)-Ergostatrienol. Episterol + 2 Ferrocytochrome b5 + Oxygen + 2 H+ <=> 5,7,24(28)-Ergostatrienol + 2 Ferricytochrome b5 + 2 H2O (R07505). Catalysed by Delta7-sterol 5-desaturase: 103342673.
* 24-Methylenecholesterol => 24-epi-Campesterol. 24-Methylenecholesterol + NADPH + H+ <=> 24-epi-Campesterol + NADP+ (R11096, EC 1.3.1.-). Catalysed by Delta24-sterol reductase: DWF1.
* 24-epi-Campesterol => Brassicasterol. 24-epi-Campesterol + NADPH + H+ + Oxygen <=> Brassicasterol + NADP+ + 2 H2O (R11097, EC 1.14.19.41). Catalysed by sterol 22-desaturase: 103325114.
* Lanosterol <=> 24,25-Dihydrolanosterol. Lanosterol + NADPH + H+ <=> 24,25-Dihydrolanosterol + NADP+ (R03689, EC 1.3.1.72). Catalysed by Delta24-sterol reductase: DWF1.
* Lanosterol => 4,4-Dimethyl-5alpha-cholesta-8,14,24-trien-3beta-ol. Lanosterol + 6 Reduced ferredoxin + 6 H+ + 3 Oxygen <=> 4,4-Dimethyl-5alpha-cholesta-8,14,24-trien-3beta-ol + Formate + 6 Oxidized ferredoxin + 4 H2O (R12323, EC 1.14.15.36). Catalysed by sterol 14alpha-demethylase: CYP51G1.
* 14-Demethyllanosterol <=> 4,4-Dimethyl-5alpha-cholesta-8-en-3beta-ol. 14-Demethyllanosterol + NADPH + H+ <=> 4,4-Dimethyl-5alpha-cholesta-8-en-3beta-ol + NADP+ (R07499, EC 1.3.1.72). Catalysed by Delta24-sterol reductase: DWF1.
* Zymosterol <=> 5alpha-Cholesta-7,24-dien-3beta-ol (R04804, EC 5.3.3.5). Catalysed by cholestenol Delta-isomerase: HYD1.
* 7-Dehydrodesmosterol <=> 7-Dehydrocholesterol. 7-Dehydrodesmosterol + NADPH + H+ <=> 7-Dehydrocholesterol + NADP+ (R07507, EC 1.3.1.72). Catalysed by Delta24-sterol reductase: DWF1.
* Lathosterol <=> 5alpha-Cholesta-7,24-dien-3beta-ol. Lathosterol + NADP+ <=> 5alpha-Cholesta-7,24-dien-3beta-ol + NADPH + H+ (R05703, EC 1.3.1.72). Catalysed by Delta24-sterol reductase: DWF1.
* Cholesterol <=> Desmosterol. Cholesterol + NADP+ <=> Desmosterol + H+ + NADPH (R01457, EC 1.3.1.72). Catalysed by Delta24-sterol reductase: DWF1.
* Cholesterol ester => Cholesterol. Cholesterol ester + H2O <=> Cholesterol + Fatty acid (R01462, EC 3.1.1.13). Catalysed by lysosomal acid lipase/cholesteryl ester hydrolase: LOC103335158 (103335158), 103337172; TAG lipase / steryl ester hydrolase / phospholipase A2 / LPA acyltransferase: SDP1 (103339243).

## Modules complete in this genome
* Phytosterol biosynthesis, squalene 2,3-epoxide => campesterol/sitosterol (M00917)
